MapMan bin: Protein homeostasis > protein quality control > smallHsp holdase chaperone activities > class-C-II protein
Species: Cucumis sativus L.
Database: MapMan bin assignment (PLAZA 5.0)
Identifier: 19.1.8.2
Parent bin: Protein homeostasis > protein quality control > smallHsp holdase chaperone activities

Genes assigned to this bin (1):
- CsaV3_4G035900
